Organism: Ziziphus jujuba
Source: PlantRegMap
Method: promoter scan with the factor's binding motif, no further support

Genes with the motif in their promoter (324):
LOC107403261 LOC107403298 LOC107403432 LOC107403468 LOC107403558 LOC107403709 LOC107403720 LOC107403847 LOC107404163 LOC107404288 LOC107404400 LOC107404509 LOC107404751 LOC107404845 LOC107404923 LOC107404939 LOC107405125 LOC107405206 LOC107405360 LOC107405418 LOC107405557 LOC107405582 LOC107405725 LOC107405868 LOC107405916
LOC107406089 LOC107406230 LOC107406253 LOC107406307 LOC107406621 LOC107406674 LOC107406864 LOC107406948 LOC107407001 LOC107407007 LOC107407135 LOC107407147 LOC107407148 LOC107407167 LOC107407306 LOC107407583 LOC107407640 LOC107407865 LOC107407867 LOC107407891 LOC107407893 LOC107407940 LOC107407942 LOC107408024 LOC107408242
LOC107408246 LOC107408248 LOC107408253 LOC107408255 LOC107408520 LOC107408643 LOC107408654 LOC107408749 LOC107408860 LOC107408861 LOC107408881 LOC107408882 LOC107408914 LOC107408915 LOC107408986 LOC107409131 LOC107409224 LOC107409317 LOC107409414 LOC107409454 LOC107409606 LOC107409658 LOC107409663 LOC107409775 LOC107410086
LOC107410171 LOC107410346 LOC107410601 LOC107410645 LOC107410996 LOC107411157 LOC107411167 LOC107411168 LOC107411430 LOC107411504 LOC107411531 LOC107411538 LOC107411760 LOC107411984 LOC107412038 LOC107412161 LOC107412326 LOC107412429 LOC107412443 LOC107412579 LOC107412858 LOC107412875 LOC107413153 LOC107413161 LOC107413167
LOC107413202 LOC107413352 LOC107413392 LOC107413661 LOC107413805 LOC107414054 LOC107414189 LOC107414289 LOC107414290 LOC107414612 LOC107414915 LOC107415061 LOC107415065 LOC107415162 LOC107415175 LOC107415237 LOC107415317 LOC107415430 LOC107415537 LOC107415558 LOC107415615 LOC107415617 LOC107415620 LOC107415678 LOC107415706
LOC107415708 LOC107415828 LOC107415831 LOC107415834 LOC107415858 LOC107415950 LOC107416174 LOC107416620 LOC107416699 LOC107416726 LOC107416838 LOC107416899 LOC107416908 LOC107417039 LOC107417062 LOC107417131 LOC107417152 LOC107417421 LOC107417436 LOC107417463 LOC107417503 LOC107417672 LOC107417909 LOC107418061 LOC107418094
LOC107418168 LOC107418397 LOC107418474 LOC107418604 LOC107418652 LOC107418926 LOC107418944 LOC107419140 LOC107419318 LOC107419342 LOC107419359 LOC107419366 LOC107419561 LOC107419579 LOC107419583 LOC107419764 LOC107419885 LOC107420130 LOC107420131 LOC107420224 LOC107420261 LOC107420349 LOC107420371 LOC107420452 LOC107420564
LOC107420792 LOC107421145 LOC107421175 LOC107421262 LOC107421323 LOC107421346 LOC107421364 LOC107421435 LOC107421542 LOC107421685 LOC107421764 LOC107421808 LOC107421821 LOC107422340 LOC107422350 LOC107422382 LOC107422729 LOC107422796 LOC107422972 LOC107423110 LOC107423117 LOC107423147 LOC107423303 LOC107423309 LOC107423494
LOC107423495 LOC107423555 LOC107423582 LOC107423643 LOC107423672 LOC107423810 LOC107424132 LOC107424302 LOC107424562 LOC107424748 LOC107424915 LOC107424916 LOC107425390 LOC107425406 LOC107425464 LOC107425512 LOC107425618 LOC107425651 LOC107425770 LOC107425771 LOC107425775 LOC107425812 LOC107426197 LOC107426270 LOC107426736
LOC107426847 LOC107426983 LOC107426997 LOC107427009 LOC107427046 LOC107427165 LOC107427282 LOC107427661 LOC107427680 LOC107427771 LOC107427842 LOC107427932 LOC107428123 LOC107428171 LOC107428348 LOC107428355 LOC107428603 LOC107428620 LOC107428965 LOC107428992 LOC107429088 LOC107429103 LOC107429237 LOC107429297 LOC107429664
LOC107429675 LOC107429704 LOC107429855 LOC107429893 LOC107429956 LOC107429990 LOC107430121 LOC107430346 LOC107430428 LOC107430602 LOC107430888 LOC107430893 LOC107431021 LOC107431028 LOC107431081 LOC107431143 LOC107431144 LOC107431146 LOC107431149 LOC107431150 LOC107431171 LOC107431234 LOC107431338 LOC107431534 LOC107431907
LOC107431939 LOC107432187 LOC107432720 LOC107432833 LOC107432870 LOC107432942 LOC107433137 LOC107433230 LOC107433300 LOC107433345 LOC107433364 LOC107433402 LOC107433407 LOC107433547 LOC107433640 LOC107433657 LOC107433706 LOC107433842 LOC107433862 LOC107433986 LOC107433990 LOC107434098 LOC107434446 LOC107434461 LOC107434499
LOC107434500 LOC107434539 LOC107434549 LOC107434648 LOC107434854 LOC107434928 LOC107434930 LOC107434939 LOC107434953 LOC107435036 LOC107435065 LOC107435324 LOC107435479 LOC107435489 LOC107435532 LOC107435644 LOC107435654 LOC107435684 LOC107435761 LOC107435914 TRNAA-AGC TRNAD-GUC TRNAR-CCG TRNAS-AGA

Regulon: LOC107417304 targets
Product: probable transcription factor GLK1
